Organism: Photobacterium chitinilyticum. Proteins placed by automatic annotation (unreviewed entries).

Member: 3-deoxy-8-phosphooctulonate synthase (EC 2.5.1.55). Genes: kdsA (EDI28_22090, A0A444JKA1)
  D-arabinose 5-phosphate + phosphoenolpyruvate + H2O = 3-deoxy-alpha-D-manno-2-octulosonate-8-phosphate + phosphate [RHEA:14053]
Member: Kdo2-lipid IVA acyltransferase (EC 2.3.1.241). Genes: lpxL (EDI28_03705, A0A444JVP5), lpxL (EDI28_03700, A0A444JX45)
  an alpha-Kdo-(2->4)-alpha-Kdo-(2->6)-lipid IVA + a fatty acyl-[ACP] = an alpha-Kdo-(2->4)-alpha-Kdo-(2->6)-(acyl)-lipid IVA + holo-[ACP] [RHEA:69396]
Member: acyl-Kdo2-lipid IVA acyltransferase (EC 2.3.1.243). Genes: msbB (EDI28_11335, A0A444JPW8)
  an alpha-Kdo-(2->4)-alpha-Kdo-(2->6)-(acyl)-lipid IVA + a fatty acyl-[ACP] = an alpha-Kdo-(2->4)-alpha-Kdo-(2->6)-lipid A + holo-[ACP] [RHEA:69400]

Pathway: lipopolysaccharide biosynthesis (bacterial outer membrane biogenesis) in Photobacterium chitinilyticum.
